# Glycosaminoglycan degradation - Nematostella vectensis (starlet sea anemone)
KEGG pathway nve00531
Organism: Nematostella vectensis (starlet sea anemone) (Eukaryotes > Animals > other Eumetazoa > Cnidarians)
Genes are placed on KEGG's reference pathway by orthology. The organism may not use every step.
Class: Metabolism > Glycan biosynthesis and metabolism

Heparan sulfate degradation (module M00078, complete in this genome):
Step 1: Heparan sulfate <=> (GlcA)2 (GlcN)1 (GlcNAc)1 (LIdoA)1 (S)4. Heparan sulfate + H2O <=> Heparan sulfate + G13034 (R07811, EC 3.2.1.166). Catalysed by heparanase: 5503802, 5514619.
Step 2: (GlcA)2 (GlcN)1 (GlcNAc)1 (LIdoA)1 (S)4 => (GlcA)2 (GlcN)1 (GlcNAc)1 (LIdoA)1 (S)3. G13034 + H2O <=> G13035 + Sulfate (R07812, EC 3.1.6.13). Catalysed by iduronate 2-sulfatase: 5506756.
Step 3: (GlcA)2 (GlcN)1 (GlcNAc)1 (LIdoA)1 (S)3 => (GlcA)2 (GlcN)1 (GlcNAc)1 (S)3. G13035 + H2O <=> G13036 + L-Iduronic acid (R07813, EC 3.2.1.76). Catalysed by L-iduronidase: 5516889.
Step 4: (GlcA)2 (GlcN)1 (GlcNAc)1 (S)3 => (GlcA)2 (GlcN)1 (GlcNAc)1 (S)2. G13036 + H2O <=> G13037 + Sulfate (R07814, EC 3.10.1.1). Catalysed by N-sulfoglucosamine sulfohydrolase: 5506258.
Step 5: (GlcA)2 (GlcN)1 (GlcNAc)1 (S)2 => (GlcA)2 (GlcNAc)2 (S)2. Acetyl-CoA + G13037 <=> CoA + G13038 (R07815, EC 2.3.1.78). Catalysed by heparan-alpha-glucosaminide N-acetyltransferase: 5519326, 5519327.
Step 6: (GlcA)2 (GlcNAc)2 (S)2 => (GlcA)2 (GlcNAc)1 (S)2. G13038 + H2O <=> G13039 + N-Acetyl-D-glucosamine (R07816, EC 3.2.1.50). Catalysed by alpha-N-acetylglucosaminidase: 5518587.
Step 7: (GlcA)2 (GlcNAc)1 (S)2 => (GlcA)2 (GlcNAc)1 (S)1. Reaction R07817. No gene is listed for this step.
Step 8: (GlcA)2 (GlcNAc)1 (S)1 => (GlcA)1 (GlcNAc)1 (S)1. G13040 + H2O <=> G09660 + D-Glucuronate (R07818, EC 3.2.1.31). Catalysed by beta-glucuronidase: 5511544, 5516549.
Step 9: (GlcA)1 (GlcNAc)1 (S)1 => (GlcA)1 (GlcNAc)1. G09660 + H2O <=> G02632 + Sulfate (R07819, EC 3.1.6.14). Catalysed by N-acetylglucosamine-6-sulfatase: 5521987.

Dermatan sulfate degradation (module M00076, complete in this genome):
Step 1: Dermatan sulfate => (GalNAc)2 (GlcA)1 (LIdoA)1 (S)3. Reaction R07820. No gene is listed for this step.
Step 2: (GalNAc)2 (GlcA)1 (LIdoA)1 (S)3 => (GalNAc)2 (GlcA)1 (LIdoA)1 (S)2. G13041 + H2O <=> G13042 + Sulfate (R07821, EC 3.1.6.13). Catalysed by iduronate 2-sulfatase: 5506756.
Step 3: (GalNAc)2 (GlcA)1 (LIdoA)1 (S)2 => (GalNAc)2 (GlcA)1 (S)2. G13042 + H2O <=> G12336 + L-Iduronic acid (R07822, EC 3.2.1.76). Catalysed by L-iduronidase: 5516889.
Step 4: (GalNAc)2 (GlcA)1 (S)2 => (GalNAc)2 (GlcA)1 (S)1. G12336 + H2O <=> G13043 + Sulfate (R07823, EC 3.1.6.12). Catalysed by arylsulfatase B: 116602018.
Step 5: (GalNAc)2 (GlcA)1 (S)1 => DWA-2. G13043 + H2O <=> DWA-2 + N-Acetylgalactosamine (R07824, EC 3.2.1.35). Catalysed by hyaluronoglucosaminidase: 5520004, 5520016, 5520081.

Keratan sulfate degradation (module M00079, partly present):
Step 1: Keratan sulfate => (Gal)2 (GlcNAc)2 (S)3. Reaction R07805. No gene is listed for this step.
Step 2: (Gal)2 (GlcNAc)2 (S)3 => (Gal)2 (GlcNAc)2 (S)2. Reaction R07806. No gene is listed for this step.
Step 3: (Gal)2 (GlcNAc)2 (S)2 => (Gal)1 (GlcNAc)2 (S)2. G01977 + H2O <=> G13073 + D-Galactose (R07807, EC 3.2.1.23). Catalysed by beta-galactosidase: 5511591, 5518332, 5521967.
Step 4: (Gal)1 (GlcNAc)2 (S)2 => (Gal)1 (GlcNAc)2 (S)1. G13073 + H2O <=> G13074 + Sulfate (R07808, EC 3.1.6.14). Catalysed by N-acetylglucosamine-6-sulfatase: 5521987.
Step 5: (Gal)1 (GlcNAc)2 (S)1 => (Gal)1 (GlcNAc)1 (S)1. G13074 + H2O <=> G01391 + N-Acetyl-D-glucosamine (R07809, EC 3.2.1.52). Catalysed by hexosaminidase: 5500019, 5517505, 5522154, 5525156.
- Alternative to steps 4-5: (Gal)1 (GlcNAc)2 (S)2 => (Gal)1 (GlcNAc)1 (S)1. G13073 + H2O <=> G01391 + N-Acetyl-D-glucosamine 6-sulfate (R07810, EC 3.2.1.52). Catalysed by hexosaminidase: 5500019, 5517505, 5522154, 5525156.

Further reactions:
- (GalNAc)2 (GlcA)1 (S)2 => DWA-2. G12336 + H2O <=> DWA-2 + N-Acetylgalactosamine 4-sulfate (R07825, EC 3.2.1.35). Catalysed by hyaluronoglucosaminidase: 5520004, 5520016, 5520081.
- Hyaluronic acid => (GlcA)2 (GlcNAc)2. Hyaluronic acid + H2O <=> Hyaluronic acid + G00526 (R10905, EC 3.2.1.35). Catalysed by hyaluronoglucosaminidase: 5520004, 5520016, 5520081.
- (GlcA)2 (GlcNAc)2 => (GlcA)1 (GlcNAc)2. G00526 + H2O <=> G00711 + D-Glucuronate (R10830, EC 3.2.1.31). Catalysed by beta-glucuronidase: 5511544, 5516549.

Other genes on the map:
- 5498671: arylsulfatase
- 5501660: arylsulfatase
- 5503369: arylsulfatase
- 5503856: arylsulfatase
- 5505596: arylsulfatase
- 5507089: arylsulfatase
- 5510518: arylsulfatase
- 5519814: arylsulfatase

Modules complete in this genome:
- Dermatan sulfate degradation (M00076)
- Heparan sulfate degradation (M00078)
